Transport, Outer Membrane in Micromonospora nigra DSM 43818
Subsystem of EMBL GEMs Micromonospora nigra DSM 43818, a genome-scale metabolic model of Micromonospora nigra DSM 43818. It holds 10 reactions and 1 gene.
The model file names no subsystems; reactions are grouped by the subsystem or pathway that their identifiers have in BiGG, VMH, KEGG or MetaCyc, so a group may be only a fragment of its pathway.

1. 4-hydroxybenzaldehyde transport via diffusion (extracellular to periplasm)
   4-Hydroxybenzaldehyde [extracellular space] <=> 4-Hydroxybenzaldehyde [periplasm]

2. Adenosine transport via diffusion (extracellular to periplasm)
   Adenosine [extracellular space] <=> Adenosine [periplasm]

3. Benzaldehyde transport via diffusion (Extra-organism to periplasm)
   Benzaldehyde [periplasm] <=> Benzaldehyde [extracellular space]

4. Deoxyadenosine transport via diffusion (extracellular to periplasm)
   Deoxyadenosine [extracellular space] <=> Deoxyadenosine [periplasm]

5. Deoxycytidine transport via diffusion (extracellular to periplasm)
   Deoxycytidine [extracellular space] <=> Deoxycytidine [periplasm]

6. 4-hydroxyphenylacetate transport via diffusion (extracellular to periplasm)
   4-Hydroxyphenylacetate [extracellular space] <=> 4-Hydroxyphenylacetate [periplasm]
   Genes: WP_091080817.1

7. Inosine transport via diffusion (extracellular to periplasm)
   Inosine [extracellular space] <=> Inosine [periplasm]

8. Protoheme transport irreversible out via diffusion (periplasm to extracellular)
   Protoheme [periplasm] => Protoheme [extracellular space]

9. P Xylt1
   P-methyltoluene [extracellular space] <=> P-methyltoluene [periplasm]

10. Vanillin transport via diffusion  extracellular to periplasm
   Vanillin [extracellular space] <=> Vanillin [periplasm]